One subsystem of AGORA2 Lactobacillus salivarius HO66 ATCC 11741, a genome-scale metabolic model of Lactobacillus salivarius HO66 ATCC 11741, version 2.01: 3 reactions and 2 genes.
Reactions are grouped by the subsystem they have in other AGORA2 strains.

1. Phosphoglycolate Phosphatase, EC 3.1.3.18
   2-phosphonatoglycolate(3-) + H2O -> glycolate + phosphate  (cytoplasm)
   Genes: 525364.3.peg.1545

2. tartronate semialdehyde reductase irreversible
   2-Hydroxy-3-oxopropanoate + H+ + NADH -> D-glycerate + NAD+  (cytoplasm)
   Genes: 525364.3.peg.1697

3. tartronate semialdehyde reductase, NADP, EC 1.1.1.60
   2-Hydroxy-3-oxopropanoate + H+ + NADPH <-> D-glycerate + NADP+  (cytoplasm)
   Genes: 525364.3.peg.1697

Subsystem: Glyoxylate and dicarboxylate metabolism